Glutathione metabolism in Novosphingobium piscinae

Class: Sulfur metabolism. Proteins placed by automatic annotation (unreviewed entries).

Member: gamma-glutamyltransferase (EC 2.3.2.2); glutathione gamma-glutamate hydrolase (EC 3.4.19.13). Genes: ggt (H7F53_15475, A0A7X1G239)
  an N-terminal (5-L-glutamyl)-[peptide] + an alpha-amino acid = 5-L-glutamyl amino acid + an N-terminal L-alpha-aminoacyl-[peptide] [RHEA:23904]
  an S-substituted glutathione + H2O = an S-substituted L-cysteinylglycine + L-glutamate [RHEA:59468]
  glutathione + H2O = L-cysteinylglycine + L-glutamate [RHEA:28807]
